Selenocysteinyl-tRNA(Sec) biosynthesis in Maritalea myrionectae

Class: Aminoacyl-tRNA biosynthesis. Proteins placed by automatic annotation (unreviewed entries).

Sub-pathway: L-seryl-tRNA(Sec) from L-serine and tRNA(Sec)
Step 1 of 1: serine--tRNA ligase (EC 6.1.1.11). Genes: serS (MXMO3_02188, A0A2R4MF92)
  tRNA(Ser) + L-serine + ATP = L-seryl-tRNA(Ser) + AMP + diphosphate + H(+) [RHEA:12292]
  tRNA(Sec) + L-serine + ATP = L-seryl-tRNA(Sec) + AMP + diphosphate + H(+) [RHEA:42580]
